Organism: Schrenkiella parvula
Source: MapMan bin assignment (PLAZA 5.0)

Alpha-beta-Tubulin heterodimer (9):
Sp2g09180, Sp2g23430, Sp2g25870, Sp4g01790, Sp4g12280, Sp5g14830, Sp5g30900, Sp6g31390, Sp7g18980

Microtubule Tubulin heterodimer formation (22):
Sp7g28620 Sp2g18130 Sp3g09610 Sp5g11240 Sp5g01760 Sp6g08080 Sp5g35550 Sp5g03180 Sp4g02980 Sp4g15340 Sp6g26810 Sp6g36920 Sp4g23650 Sp6g26600 Sp6g36190 Sp5g28970 Sp1g37550 Sp5g08620 Sp2g18880 Sp7g01150 Sp4g26270 Sp5g17550

Kinesin microtubule-based motor protein activities (65):
Sp1g00350 Sp1g07760 Sp1g11030 Sp1g16330 Sp1g16360 Sp1g16500 Sp1g17820 Sp1g19290 Sp1g24030 Sp1g41180 Sp2g01030 Sp2g05010 Sp2g06900 Sp2g18320 Sp2g20360 Sp2g20730 Sp2g21050 Sp2g23370 Sp2g24240 Sp2g28540 Sp2g30350 Sp2g30770 Sp3g08460 Sp3g08570 Sp3g10250
Sp3g14410 Sp3g14920 Sp3g15530 Sp3g17150 Sp3g18140 Sp3g21390 Sp4g00490 Sp4g00550 Sp4g01650 Sp4g11450 Sp4g18420 Sp4g19760 Sp4g29440 Sp5g07550 Sp5g11060 Sp5g11920 Sp5g12430 Sp5g15680 Sp5g16450 Sp5g17250 Sp5g18550 Sp5g27340 Sp5g29060 Sp6g03800 Sp6g16630
Sp6g32970 Sp6g36200 Sp6g40110 Sp7g00640 Sp7g12020 Sp7g12360 Sp7g14300 Sp7g19350 Sp7g22130 Sp7g25130 Sp7g36780 Sp7g36890 SpUn0010_0120 SpUn0014_0050 SpUn0090_0010

Microtubule dynamics (31):
Sp4g04690, Sp2g20110, Sp6g04790, Sp1g22340, Sp4g14280, Sp6g28500, Sp3g01260, Sp5g26120, Sp3g04120, Sp4g18130, Sp7g15470, Sp2g25680, Sp5g32730, Sp4g19390, Sp7g30090, Sp5g24280, Sp5g09010, Sp5g25460, Sp1g21170, Sp1g07400, Sp1g37630, Sp7g25030, Sp3g20770, Sp5g14240, Sp3g03480,
Sp7g10950, Sp7g21390, Sp2g29390, Sp2g14500, Sp3g12410, Sp3g17650

MapMan bin: Cytoskeleton organisation > microtubular network
Identifier: 20.1
Parent bin: Cytoskeleton organisation
Child terms with annotated genes: Cytoskeleton organisation > microtubular network > alpha-beta-Tubulin heterodimer (9); Cytoskeleton organisation > microtubular network > microtubule Tubulin heterodimer formation (22); Cytoskeleton organisation > microtubular network > Kinesin microtubule-based motor protein activities (65); Cytoskeleton organisation > microtubular network > microtubule dynamics (31)
